AMP biosynthesis via de novo pathway in Crypturellus soui

Class: Purine metabolism. Proteins placed by automatic annotation (unreviewed entries).

Sub-pathway: AMP from IMP
Step 1 of 2: adenylosuccinate synthase (EC 6.3.4.4). Genes: Adssl1a (CRYSOU_R09407, A0A7K4K978)
  IMP + L-aspartate + GTP = N(6)-(1,2-dicarboxyethyl)-AMP + GDP + phosphate + 2 H(+) [RHEA:15753]
Step 2 of 2: adenylosuccinate lyase (EC 4.3.2.2). Genes: Adsl (CRYSOU_R07622, A0A7K4K3G5)
  N(6)-(1,2-dicarboxyethyl)-AMP = fumarate + AMP [RHEA:16853]
  (2S)-2-[5-amino-1-(5-phospho-beta-D-ribosyl)imidazole-4-carboxamido]succinate = 5-amino-1-(5-phospho-beta-D-ribosyl)imidazole-4-carboxamide + fumarate [RHEA:23920]
